L-isoleucine biosynthesis in Paenibacillus yonginensis

Class: Amino-acid biosynthesis. Proteins placed by automatic annotation (unreviewed entries).

Sub-pathway: 2-oxobutanoate from L-threonine
Step 1 of 1: threonine ammonia-lyase (EC 4.3.1.19). Genes: ilvA (AWM70_00035, A0A1B1MVH5)
  L-threonine = 2-oxobutanoate + NH4(+) [RHEA:22108]

Sub-pathway: 2-oxobutanoate from pyruvate
Step 1 of 3: (R)-citramalate synthase (EC 2.3.3.21). Genes: AWM70_04075 (A0A1B1MXE9)
  pyruvate + acetyl-CoA + H2O = (3R)-citramalate + CoA + H(+) [RHEA:19045]

Sub-pathway: L-isoleucine from 2-oxobutanoate
Step 1 of 4: acetolactate synthase (EC 2.2.1.6). Genes: AWM70_02675 (A0A1B1MWR8), AWM70_02670 (A0A1B1N6P3), AWM70_15135 (A0A1B1N750)
  2 pyruvate + H(+) = (2S)-2-acetolactate + CO2 [RHEA:25249]
Step 2 of 4: ketol-acid reductoisomerase (NADP(+)) (EC 1.1.1.86); ketol-acid reductoisomerase [NAD(P)(+)] (EC 1.1.1.383). Genes: ilvC (AWM70_02680, A0A1B1MWS6)
  (2R)-2,3-dihydroxy-3-methylbutanoate + NADP(+) = (2S)-2-acetolactate + NADPH + H(+) [RHEA:22068]
  (2R,3R)-2,3-dihydroxy-3-methylpentanoate + NADP(+) = (S)-2-ethyl-2-hydroxy-3-oxobutanoate + NADPH + H(+) [RHEA:13493]
Step 3 of 4: dihydroxy-acid dehydratase (EC 4.2.1.9). Genes: ilvD (AWM70_13065, A0A1B1N720)
  (2R)-2,3-dihydroxy-3-methylbutanoate = 3-methyl-2-oxobutanoate + H2O [RHEA:24809]
  (2R,3R)-2,3-dihydroxy-3-methylpentanoate = (S)-3-methyl-2-oxopentanoate + H2O [RHEA:27694]
Step 4 of 4: branched-chain-amino-acid transaminase (EC 2.6.1.42). Genes: AWM70_08970 (A0A1B1MZU9)
  L-isoleucine + 2-oxoglutarate = (S)-3-methyl-2-oxopentanoate + L-glutamate [RHEA:24801]
  L-valine + 2-oxoglutarate = 3-methyl-2-oxobutanoate + L-glutamate [RHEA:24813]
  L-leucine + 2-oxoglutarate = 4-methyl-2-oxopentanoate + L-glutamate [RHEA:18321]
Step 4 of 4: branched-chain-amino-acid transaminase (EC 2.6.1.42). Genes: ilvE (AWM70_13510, A0A1B1N250)
  L-valine + 2-oxoglutarate = 3-methyl-2-oxobutanoate + L-glutamate [RHEA:24813]
  L-leucine + 2-oxoglutarate = 4-methyl-2-oxopentanoate + L-glutamate [RHEA:18321]
  L-isoleucine + 2-oxoglutarate = (S)-3-methyl-2-oxopentanoate + L-glutamate [RHEA:24801]
